Pathway: Butanoate metabolism - Scomber japonicus (chub mackerel)
KEGG pathway sjo00650
Organism: Scomber japonicus (chub mackerel) (Eukaryotes > Animals > Fishes > other Teleostei)
Derived from the reference map by orthology, which does not show that the pathway is active here.
Class: Metabolism > Carbohydrate metabolism

GABA (gamma-Aminobutyrate) shunt (module M00027, complete in this genome):
1) L-Glutamate => 4-Aminobutanoate. L-Glutamate <=> 4-Aminobutanoate + CO2 (R00261, EC 4.1.1.15). Catalysed by glutamate decarboxylase: gad3 (128369170), 128369362, gad2 (128382578), 128367482.
2) 4-Aminobutanoate <=> Succinate semialdehyde. 4-Aminobutanoate + 2-Oxoglutarate <=> Succinate semialdehyde + L-Glutamate (R01648, EC 2.6.1.19). Catalysed by 4-aminobutyrate aminotransferase / (S)-3-amino-2-methylpropionate transaminase: abat (128379601).
3) Succinate semialdehyde => Succinate. Succinate semialdehyde + NAD+ + H2O <=> Succinate + NADH + H+ (R00713, EC 1.2.1.24). Catalysed by succinate-semialdehyde dehydrogenase: aldh5a1 (128366606).

Ketone body biosynthesis, acetyl-CoA => acetoacetate/3-hydroxybutyrate/acetone (module M00088, partly present):
1) Acetyl-CoA <=> Acetoacetyl-CoA. 2 Acetyl-CoA <=> CoA + Acetoacetyl-CoA (R00238, EC 2.3.1.9). Catalysed by acetyl-CoA C-acetyltransferase: acat1 (128371224), acat2 (128376778).
2) Acetoacetyl-CoA + Acetyl-CoA => (S)-3-Hydroxy-3-methylglutaryl-CoA. (S)-3-Hydroxy-3-methylglutaryl-CoA + CoA <=> Acetyl-CoA + H2O + Acetoacetyl-CoA (R01978, EC 2.3.3.10). Catalysed by hydroxymethylglutaryl-CoA synthase: hmgcs1 (128380608).
3) (S)-3-Hydroxy-3-methylglutaryl-CoA => Acetoacetate + Acetyl-CoA. (S)-3-Hydroxy-3-methylglutaryl-CoA <=> Acetyl-CoA + Acetoacetate (R01360, EC 4.1.3.4). Catalysed by hydroxymethylglutaryl-CoA lyase: hmgcl (128375388), hmgcll1 (128373003).
4) Acetoacetate <=> (R)-3-Hydroxybutanoate. (R)-3-Hydroxybutanoate + NAD+ <=> Acetoacetate + NADH + H+ (R01361, EC 1.1.1.30). Catalysed by 3-hydroxybutyrate dehydrogenase: bdh1 (128382620).
5) From the product of step 3: Acetoacetate => Acetone. Reaction R01366. No gene is listed for this step.

Further reactions:
* Acetoacetate <=> Acetoacetyl-CoA. Succinyl-CoA + Acetoacetate <=> Succinate + Acetoacetyl-CoA (R00410, EC 2.8.3.5). Catalysed by 3-oxoacid CoA-transferase: oxct1a (128364642).
* Acetoacetate => Acetoacetyl-CoA. ATP + Acetoacetate + CoA <=> AMP + Diphosphate + Acetoacetyl-CoA (R01357, EC 6.2.1.16). Catalysed by acetoacetyl-CoA synthetase: aacs (128365349).
* Butanoyl-CoA => Crotonoyl-CoA. Butanoyl-CoA + FAD <=> FADH2 + Crotonoyl-CoA (R01175, EC 1.3.8.1). Catalysed by butyryl-CoA dehydrogenase: acads (128380142).
* Crotonoyl-CoA <=> (S)-3-Hydroxybutanoyl-CoA. (S)-3-Hydroxybutanoyl-CoA <=> Crotonoyl-CoA + H2O (R03026, EC 4.2.1.17). Catalysed by enoyl-CoA hydratase: echs1 (128373002); enoyl-CoA hydratase / 3-hydroxyacyl-CoA dehydrogenase / 3,2-trans-enoyl-CoA isomerase: ehhadh (128367872); enoyl-CoA hydratase / long-chain 3-hydroxyacyl-CoA dehydrogenase: hadhab (128375162).
* (S)-3-Hydroxybutanoyl-CoA <=> Acetoacetyl-CoA. (S)-3-Hydroxybutanoyl-CoA + NAD+ <=> Acetoacetyl-CoA + NADH + H+ (R01975, EC 1.1.1.35). Catalysed by 3-hydroxyacyl-CoA dehydrogenase: hadh (128380250); enoyl-CoA hydratase / 3-hydroxyacyl-CoA dehydrogenase / 3,2-trans-enoyl-CoA isomerase: ehhadh.
* 2-Oxoglutarate => 2-Hydroxyglutarate. 2-Hydroxyglutarate + FAD <=> 2-Oxoglutarate + FADH2 (R03534, EC 1.1.99.2). Catalysed by 2-hydroxyglutarate dehydrogenase: l2hgdh (128375054).

Compounds on the reference map, across all species:
Pyruvate; Acetyl-CoA; L-Glutamate; 2-Oxoglutarate; Succinate; Succinyl-CoA; Fumarate; Methanol; Butanoyl-CoA; Acetoacetate; Acetone; Succinate semialdehyde; Butanoic acid; Acetoacetyl-CoA; 4-Aminobutanoate; (S)-3-Hydroxy-3-methylglutaryl-CoA; (R)-Malate; Diacetyl; (R)-Acetoin; Crotonoyl-CoA; 4-Hydroxybutanoic acid; (R)-3-Hydroxybutanoate; (S)-3-Hydroxybutanoyl-CoA; Maleic acid; Butanal; (S)-Acetoin; Propan-2-ol; Vinylacetyl-CoA; Glutaconyl-1-CoA; Butanoylphosphate; 2-Hydroxyglutarate; (R,R)-Butane-2,3-diol; (S,S)-Butane-2,3-diol; 2-Hydroxyglutaryl-CoA; (R)-3-Hydroxybutanoyl-CoA; (R)-3-((R)-3-Hydroxybutanoyloxy)butanoate; (S)-2-Acetolactate; 1-Butanol; Poly-beta-hydroxybutyrate; 3-Butynoate; 3-Butyn-1-al; 3-Butyn-1-ol; 4-Hydroxybutyryl-CoA; Methyl acetate; meso-2,3-Butanediol; Propane; Butane

Modules complete in this genome:
* GABA (gamma-Aminobutyrate) shunt (M00027)

Related pathways:
* Glycolysis / Gluconeogenesis; Citrate cycle (TCA cycle); Alanine, aspartate and glutamate metabolism; Arginine and proline metabolism; Pyruvate metabolism; Vitamin B6 metabolism
